MapMan bin: Chromatin organisation > post-translational histone modification > histone acetylation > NuA4 histone acetyltransferase complex > Piccolo module
Species: Carica papaya
Database: MapMan bin assignment (PLAZA 5.0)
Identifier: 12.3.1.1.1
Parent bin: Chromatin organisation > post-translational histone modification > histone acetylation > NuA4 histone acetyltransferase complex
Child terms with annotated genes: Chromatin organisation > post-translational histone modification > histone acetylation > NuA4 histone acetyltransferase complex > Piccolo module > component EPL1 (1); Chromatin organisation > post-translational histone modification > histone acetylation > NuA4 histone acetyltransferase complex > Piccolo module > component EAF6 (1); Chromatin organisation > post-translational histone modification > histone acetylation > NuA4 histone acetyltransferase complex > Piccolo module > acetyltransferase component HAM (1); Chromatin organisation > post-translational histone modification > histone acetylation > NuA4 histone acetyltransferase complex > Piccolo module > methylation reader component ING1 (2)

Chromatin organisation > post-translational histone modification > histone acetylation > NuA4 histone acetyltransferase complex > Piccolo module > component EPL1 (1):
Cpa.g.sc10.20

Chromatin organisation > post-translational histone modification > histone acetylation > NuA4 histone acetyltransferase complex > Piccolo module > component EAF6 (1):
Cpa.g.sc50.23

Chromatin organisation > post-translational histone modification > histone acetylation > NuA4 histone acetyltransferase complex > Piccolo module > acetyltransferase component HAM (1):
- Cpa.g.sc42.141

Chromatin organisation > post-translational histone modification > histone acetylation > NuA4 histone acetyltransferase complex > Piccolo module > methylation reader component ING1 (2):
Cpa.g.sc59.68, Cpa.g.sc51.101
